Lyme Neuroborreliosis
Mus musculus, Rat Genome Database disease ontology annotations

Nervous system infections caused by tick-borne spirochetes of the BORRELIA BURGDORFERI GROUP. The disease may affect elements of the central or peripheral nervous system in isolation or in combination. Common clinical manifestations include a lymphocytic meningitis, cranial neuropathy (most often a facial neuropathy), POLYRADICULOPATHY, and a mild loss of memory and other cognitive functions. Less often more extensive inflammation involving the central nervous system (encephalomyelitis) may occur. In the peripheral nervous system, B. burgdorferi infection is associated with mononeuritis multiplex and polyradiculoneuritis. (From J Neurol Sci 1998 Jan 8;153(2):182-91)

Identifier: DOID:9006939
Synonyms: Borrelia burgdorferi Neuroborreliosis; Central Nervous System Lyme Disease; Lyme Disease Encephalopathy; Lyme Disease Mononeuritis Multiplex; Lyme Meningoencephalitis; Lyme Meningoradiculitis
Parent terms: is a Lyme disease; is a Central Nervous System Bacterial Infections
Evidence codes: ISO sequence orthology

Genes annotated directly (5):
- Ccl2 (C-C motif chemokine ligand 2): ISO PMID:16358960
- Cd40 (CD40 antigen): ISO PMID:16463218
- Cd40lg (CD40 ligand): ISO PMID:16463218
- Cxcl15 (C-X-C motif chemokine ligand 15): treatment, ISO PMID:24239846
- Il1b (interleukin 1 beta): ISO PMID:23134838
